MapMan bin: Nutrient uptake > phosphorus assimilation
Species: Gossypium hirsutum
Database: MapMan bin assignment (PLAZA 5.0)
Identifier: 25.3
Parent bin: Nutrient uptake
Child terms with annotated genes: Nutrient uptake > phosphorus assimilation > phosphate signalling (27); Nutrient uptake > phosphorus assimilation > phosphate uptake (57); Nutrient uptake > phosphorus assimilation > phosphate homeostasis (12)

Nutrient uptake > phosphorus assimilation > phosphate signalling (27):
- Gohir.D11G256400
- Gohir.A05G125800
- Gohir.A11G132800
- Gohir.D09G198800
- Gohir.A06G098208
- Gohir.D05G017300
- Gohir.A05G016300
- Gohir.D05G126750
- Gohir.A11G246200
- Gohir.A07G206300
- Gohir.D11G138900
- Gohir.A10G074750
- Gohir.D06G099700
- Gohir.D07G039950
- Gohir.A12G094900
- Gohir.D11G083200
- Gohir.D02G030600
- Gohir.A07G035900
- Gohir.A09G205100
- Gohir.D07G039900
- Gohir.D10G076650
- Gohir.A11G078600
- Gohir.D07G212400
- Gohir.A02G023300
- Gohir.D10G142200
- Gohir.D12G097601
- Gohir.A10G124000

Nutrient uptake > phosphorus assimilation > phosphate uptake (57):
Gohir.D11G136300, Gohir.D09G057875, Gohir.D07G218650, Gohir.A05G368500, Gohir.D02G023700, Gohir.D05G217350, Gohir.D05G305200, Gohir.A05G305300, Gohir.D09G057950, Gohir.D13G093066, Gohir.A10G126800, Gohir.D02G102000, Gohir.A02G020400, Gohir.D13G077600, Gohir.D02G126900, Gohir.A07G097700, Gohir.D13G127000, Gohir.A03G102100, Gohir.A05G307700, Gohir.A09G013700, Gohir.D08G250350, Gohir.A02G039101, Gohir.A07G177600, Gohir.A04G058178, Gohir.D12G166700,
Gohir.D02G023900, Gohir.D08G250000, Gohir.D09G012300, Gohir.A02G020300, Gohir.D10G138900, Gohir.A09G058400, Gohir.D09G048950, Gohir.D10G157700, Gohir.D02G023800, Gohir.D05G305100, Gohir.D08G178801, Gohir.D09G186350, Gohir.D12G175800, Gohir.D07G218700, Gohir.A01G097100, Gohir.A12G163700, Gohir.D02G046600, Gohir.A01G129000, Gohir.A07G212600, Gohir.A02G020401, Gohir.A13G123000, Gohir.A02G040600, Gohir.D07G185400, Gohir.A11G130700, Gohir.A10G109500,
Gohir.D02G045250, Gohir.D07G102000, Gohir.D08G130733, Gohir.D01G118600, Gohir.D04G046800, Gohir.D12G094566, Gohir.A12G173200

Nutrient uptake > phosphorus assimilation > phosphate homeostasis (12):
- Gohir.A04G131400
- Gohir.A06G126700
- Gohir.A10G025900
- Gohir.A11G114766
- Gohir.A11G315000
- Gohir.A12G130900
- Gohir.D04G167800
- Gohir.D06G131500
- Gohir.D10G026600
- Gohir.D11G119866
- Gohir.D11G332000
- Gohir.D12G134800
